Signaling by Rho GTPases

Organism: Plasmodium falciparum
Source: Reactome R-PFA-194315; GO: small GTPase-mediated signal transduction (GO:0007264)

Inferred computationally, by protein orthology, from the curated human pathway; names of forms and residue numbers follow that pathway's proteins.

Parent pathway: Signaling by Rho GTPases, Miro GTPases and RHOBTB3
Contains the pathways:
- RHO GTPase Effectors

PMID: 27628050, 19737400, 10940294, 16431929, 17244649, 10470034, 1660188, 15630019, 9308960, 24969695, 12618308, 11134534, 12221077, 10924361, 23875749, 16636067, 14595335, 16762923, 12778124, 9751706, 16507994, 16757309, 31208035, 23444367, 10072071, 12101119, 9199170, 12635176, 8756646, 16979770, 23716662, 27301673, 10445846, 17035353, 12110184, 16212495, 9368021, 8571126, 24914801, 8798539, 21730051, 12732141, 18066052, 8769096, 16079795, 11689693, 18237546, 12473120, 12514133, 11145705, 19513348, 14521508, 10591629

Participating genes (sub-pathways included) (2): PF3D7_0515300, PF3D7_0823000